Organism: Tarenaya hassleriana
Source: MapMan bin assignment (PLAZA 5.0)

Genes assigned to this bin (9):
THA.LOC104802763, THA.LOC104805330, THA.LOC104806671, THA.LOC104807414, THA.LOC104810312, THA.LOC104815301, THA.LOC104815677, THA.LOC104818777, THA.LOC104825616

MapMan bin: Solute transport > carrier-mediated transport > anion channel / anion:proton antiporter (CLC)
Identifier: 24.2.15
Parent bin: Solute transport > carrier-mediated transport
